# D-Amino acid metabolism - Ferrovibrio terrae
KEGG pathway fer00470
Organism: Ferrovibrio terrae (Prokaryotes > Bacteria > Alphaproteobacteria > Ferrovibrio)
Genes are placed on KEGG's reference pathway by orthology. The organism may not use every step.
Class: Metabolism > Metabolism of other amino acids

Reactions:
- D-Arginine => 5-Guanidino-2-oxopentanoate. D-Arginine + Acceptor + H2O <=> 5-Guanidino-2-oxopentanoate + Ammonia + Reduced acceptor (R11018, EC 1.4.99.6). Catalysed by D-arginine dehydrogenase: FNB15_12085.
- D-Ornithine <=> 5-Amino-2-oxopentanoic acid. D-Ornithine + 2-Oxo acid <=> 5-Amino-2-oxopentanoic acid + D-Amino acid (R02459, EC 2.6.1.21). Catalysed by D-alanine transaminase: FNB15_15025.
- D-Arginine <=> 5-Guanidino-2-oxopentanoate. D-Arginine + 2-Oxo acid <=> 5-Guanidino-2-oxopentanoate + D-Amino acid (R02924, EC 2.6.1.21). Catalysed by D-alanine transaminase: FNB15_15025.
- L-Alanine <=> D-Alanine (R00401, EC 5.1.1.1). Catalysed by alanine racemase: alr (FNB15_14590).
- D-Alanine <=> Pyruvate. D-Alanine + 2-Oxoglutarate <=> Pyruvate + D-Glutamate (R01148, EC 2.6.1.21). Catalysed by D-alanine transaminase: FNB15_15025.
- D-Alanine => D-Alanyl-D-alanine. ATP + 2 D-Alanine <=> ADP + Orthophosphate + D-Alanyl-D-alanine (R01150, EC 6.3.2.4). Catalysed by D-alanine-D-alanine ligase: FNB15_07510, FNB15_13320.
- D-Alanine <=> Pyruvate. D-Amino acid + Pyruvate <=> 2-Oxo acid + D-Alanine (R01344, EC 2.6.1.21). Catalysed by D-alanine transaminase: FNB15_15025.
- D-Glutamine => D-Glutamate. D-Glutamine + H2O <=> D-Glutamate + Ammonia (R01579, EC 3.5.1.2). Catalysed by phosphoribosylformylglycinamidine synthase subunit PurQ / glutaminase: purQ (FNB15_06025).
- D-Glutamate => UDP-N-acetylmuramoyl-L-alanyl-D-glutamate. ATP + UDP-N-acetylmuramoyl-L-alanine + D-Glutamate <=> ADP + Orthophosphate + UDP-N-acetylmuramoyl-L-alanyl-D-glutamate (R02783, EC 6.3.2.9). Catalysed by UDP-N-acetylmuramoylalanine--D-glutamate ligase: FNB15_13295.
- D-Phenylalanine => Phenylpyruvate. D-Phenylalanine + H2O + Quinone <=> Phenylpyruvate + Ammonia + Hydroquinone (R01374, EC 1.4.5.1). Catalysed by D-amino-acid dehydrogenase: FNB15_02805.
- D-Phenylalanine <=> Phenylpyruvate. D-Phenylalanine + 2-Oxoglutarate <=> Phenylpyruvate + D-Glutamate (R01582, EC 2.6.1.21). Catalysed by D-alanine transaminase: FNB15_15025.
- LL-2,6-Diaminoheptanedioate <=> meso-2,6-Diaminoheptanedioate (R02735, EC 5.1.1.7). Catalysed by diaminopimelate epimerase: FNB15_10960.
- meso-2,6-Diaminoheptanedioate => L-Lysine. meso-2,6-Diaminoheptanedioate <=> L-Lysine + CO2 (R00451, EC 4.1.1.20). Catalysed by diaminopimelate decarboxylase: lysA (FNB15_03715).
- D-Lysine => 6-Amino-2-oxohexanoate. D-Lysine + 2-Oxo acid <=> 6-Amino-2-oxohexanoate + D-Amino acid (R02851, EC 2.6.1.21). Catalysed by D-alanine transaminase: FNB15_15025.
